Clusters of the STRING functional association network
Organism: Ooceraea biroi

Mostly uncharacterized, incl. FAM195 family, and Myb/SANT-like DNA-binding domain: X777_00468 (Myb_DNA-bind_5 domain-containing protein); DMN91_005379 (Uncharacterized protein); DMN91_005382 (Testis-expressed sequence 9 protein); X777_12912 (PWWP domain-containing protein 2B); X777_12397 (CREB-regulated transcription coactivator); DMN91_012991 (Dual serine/threonine and tyrosine protein kinase); X777_11277 (Uncharacterized protein); X777_09958 (Uncharacterized protein); X777_09545 (Glutamine and serine-rich protein); DMN91_008863 (Leucine-zipper-like transcriptional regulator); X777_07399 (RUN and FYVE domain-containing protein); X777_05527 (Uncharacterized protein); X777_03480 (Uncharacterized protein); DMN91_010039 (Uncharacterized protein); X777_02262 (EGF_CA domain-containing protein); DMN91_000883 (F-box only protein); X777_03919 (Myb_DNA-bind_5 domain-containing protein); X777_02988 (Uncharacterized protein); X777_00929 (Coiled-coil domain-containing protein); DMN91_006279 (Uncharacterized protein); X777_02213 (Uncharacterized protein); X777_14820 (Uncharacterized protein); DMN91_005147 (RNA-binding protein); DMN91_010589 (Uncharacterized protein); X777_13913 (YLP motif-containing protein); X777_16799 (Uncharacterized protein)
Mixed, incl. FAM195 family, and Myb/SANT-like DNA-binding domain: X777_00468 (Myb_DNA-bind_5 domain-containing protein); DMN91_005379 (Uncharacterized protein); DMN91_005382 (Testis-expressed sequence 9 protein); DMN91_012991 (Dual serine/threonine and tyrosine protein kinase); X777_11277 (Uncharacterized protein); X777_09958 (Uncharacterized protein); X777_09545 (Glutamine and serine-rich protein); DMN91_008863 (Leucine-zipper-like transcriptional regulator); X777_05527 (Uncharacterized protein); DMN91_010039 (Uncharacterized protein); X777_03919 (Myb_DNA-bind_5 domain-containing protein); X777_02988 (Uncharacterized protein); X777_00929 (Coiled-coil domain-containing protein); DMN91_006279 (Uncharacterized protein); X777_14820 (Uncharacterized protein); DMN91_010589 (Uncharacterized protein); X777_16799 (Uncharacterized protein)
Mixed, incl. FAM195 family, and Thioredoxin-like fold: DMN91_005379 (Uncharacterized protein); DMN91_012991 (Dual serine/threonine and tyrosine protein kinase); X777_11277 (Uncharacterized protein); X777_09958 (Uncharacterized protein); X777_09545 (Glutamine and serine-rich protein); X777_05527 (Uncharacterized protein); DMN91_010039 (Uncharacterized protein); X777_02988 (Uncharacterized protein); DMN91_006279 (Uncharacterized protein); X777_14820 (Uncharacterized protein); X777_16799 (Uncharacterized protein)
FAM195 family, and IQ motif, EF-hand binding site: DMN91_005379 (Uncharacterized protein); X777_09545 (Glutamine and serine-rich protein); X777_05527 (Uncharacterized protein); DMN91_006279 (Uncharacterized protein); X777_16799 (Uncharacterized protein)
Mixed, incl. Regulation of neuron migration, and Methyl-CpG-binding domain protein 5/6: X777_12912 (PWWP domain-containing protein 2B); X777_07399 (RUN and FYVE domain-containing protein); X777_02213 (Uncharacterized protein); DMN91_005147 (RNA-binding protein); X777_13913 (YLP motif-containing protein)
Mixed, incl. NAD kinase, and Heparan sulfate proteoglycan binding: DMN91_003346 (Uncharacterized protein); X777_11244 (Transmembrane and coiled-coil domains protein); DMN91_004518 (Uncharacterized protein); X777_06505 (Uncharacterized protein); X777_03486 (Uncharacterized protein); X777_00381 (Uncharacterized protein); DMN91_005437 (SPARC-related modular calcium-binding protein)
Mixed, incl. Amine Oxidase reactions, and DM13 domain: DMN91_007912 (Uncharacterized protein); X777_12860 (Amine oxidase); X777_12795 (DOMON domain-containing protein); X777_11108 (Uncharacterized protein); X777_11757 (DOMON domain-containing protein); X777_11107 (Uncharacterized protein); X777_10905 (Uncharacterized protein); X777_05995 (Kinase D-interacting substrate); X777_02248 (Transmembrane 7 superfamily member); DMN91_008429 (Uncharacterized protein); DMN91_009585 (Peroxisomal N(1)-acetyl-spermine/spermidine oxidase); X777_07776 (DNA-binding protein RFX7); X777_10138 (Peroxisomal N(1)-acetyl-spermine/spermidine oxidase)
Amine Oxidase reactions, and DM13 domain: X777_12860 (Amine oxidase); X777_12795 (DOMON domain-containing protein); X777_11757 (DOMON domain-containing protein); X777_05995 (Kinase D-interacting substrate); DMN91_008429 (Uncharacterized protein); DMN91_009585 (Peroxisomal N(1)-acetyl-spermine/spermidine oxidase); X777_10138 (Peroxisomal N(1)-acetyl-spermine/spermidine oxidase)
Mixed, incl. RFX-like DNA-binding protein, and Acetylesterase activity: DMN91_007912 (Uncharacterized protein); X777_11108 (Uncharacterized protein); X777_10905 (Uncharacterized protein); X777_02248 (Transmembrane 7 superfamily member); X777_07776 (DNA-binding protein RFX7)
Serine proteases, trypsin domain: DMN91_005410 (CLIP domain-containing serine protease); X777_15577 (Plasma kallikrein); DMN91_000403 (Serine proteinase stubble); X777_14081 (Proclotting enzyme); X777_13225 (Serine proteinase stubble); X777_15153 (Enteropeptidase); X777_11889 (Chymotrypsin-like protease CTRL-1); X777_10998 (Serine protease nudel); X777_10864 (Venom serine protease); X777_09627 (Testisin); X777_09283 (Chymotrypsin-2); X777_07064 (Serine protease snake); DMN91_008804 (Trypsin-1); X777_07407 (Serine protease); X777_07403 (Trypsin-1); X777_06271 (Serine proteinase stubble); DMN91_000138 (Serine proteinase stubble); X777_07406 (Vitamin K-dependent protein C); X777_06270 (Serine proteinase stubble); DMN91_002024 (Serine protease snake); X777_07232 (Venom serine protease); X777_06070 (Transmembrane protease serine); X777_06067 (Chymotrypsin-1); X777_06328 (Proclotting enzyme); X777_06068 (Chymotrypsin-1); X777_06071 (Chymotrypsin-1); X777_04942 (Plasma kallikrein); DMN91_009012 (Trypsin-1); X777_05411 (Serine proteinase stubble); DMN91_000272 (Serine protease gd); X777_06069 (Chymotrypsin-1); X777_04862 (Carboxypeptidase B); X777_04860 (Trypsin-1); X777_04012 (CLIP domain-containing serine protease); X777_04013 (Serine protease easter); DMN91_001178 (Trypsin-1); X777_04858 (Trypsin-1); X777_03485 (Limulus clotting factor C); X777_03537 (Trypsin-1); X777_03500 (Trypsin-1); X777_03498 (Trypsin epsilon); X777_03538 (Trypsin-1); X777_02286 (Chymotrypsin-1); X777_02285 (Chymotrypsin-1); DMN91_002785 (Chymotrypsin-like protease CTRL-1); DMN91_006570 (Limulus clotting factor C); DMN91_007257 (Chymotrypsin-2); X777_01341 (Plasma kallikrein); X777_16040 (Serine proteinase stubble); DMN91_008353 (Chymotrypsin-1); X777_14570 (Serine protease snake); DMN91_003881 (Serine proteinase stubble); X777_00628 (Transmembrane protease serine); DMN91_005750 (Serine protease snake); DMN91_003623 (Serine proteinase stubble); X777_10163 (Enteropeptidase)
Serine proteases, trypsin domain: DMN91_005410 (CLIP domain-containing serine protease); X777_15577 (Plasma kallikrein); DMN91_000403 (Serine proteinase stubble); X777_14081 (Proclotting enzyme); X777_13225 (Serine proteinase stubble); X777_15153 (Enteropeptidase); X777_11889 (Chymotrypsin-like protease CTRL-1); X777_10998 (Serine protease nudel); X777_10864 (Venom serine protease); X777_09627 (Testisin); X777_09283 (Chymotrypsin-2); X777_07064 (Serine protease snake); DMN91_008804 (Trypsin-1); X777_07407 (Serine protease); X777_07403 (Trypsin-1); X777_06271 (Serine proteinase stubble); X777_07406 (Vitamin K-dependent protein C); X777_06270 (Serine proteinase stubble); DMN91_002024 (Serine protease snake); X777_07232 (Venom serine protease); X777_06070 (Transmembrane protease serine); X777_06067 (Chymotrypsin-1); X777_06328 (Proclotting enzyme); X777_06068 (Chymotrypsin-1); X777_06071 (Chymotrypsin-1); X777_04942 (Plasma kallikrein); DMN91_009012 (Trypsin-1); X777_05411 (Serine proteinase stubble); DMN91_000272 (Serine protease gd); X777_06069 (Chymotrypsin-1); X777_04860 (Trypsin-1); X777_04012 (CLIP domain-containing serine protease); X777_04013 (Serine protease easter); X777_04858 (Trypsin-1); X777_03485 (Limulus clotting factor C); X777_03537 (Trypsin-1); X777_03500 (Trypsin-1); X777_03498 (Trypsin epsilon); X777_03538 (Trypsin-1); X777_02285 (Chymotrypsin-1); DMN91_002785 (Chymotrypsin-like protease CTRL-1); DMN91_006570 (Limulus clotting factor C); DMN91_007257 (Chymotrypsin-2); X777_01341 (Plasma kallikrein); X777_16040 (Serine proteinase stubble); X777_14570 (Serine protease snake); DMN91_003881 (Serine proteinase stubble); X777_00628 (Transmembrane protease serine); DMN91_005750 (Serine protease snake); DMN91_003623 (Serine proteinase stubble); X777_10163 (Enteropeptidase)
Serine proteases, trypsin domain: DMN91_005410 (CLIP domain-containing serine protease); X777_15577 (Plasma kallikrein); DMN91_000403 (Serine proteinase stubble); X777_14081 (Proclotting enzyme); X777_13225 (Serine proteinase stubble); X777_11889 (Chymotrypsin-like protease CTRL-1); X777_10998 (Serine protease nudel); X777_10864 (Venom serine protease); X777_09627 (Testisin); X777_09283 (Chymotrypsin-2); DMN91_008804 (Trypsin-1); X777_07407 (Serine protease); X777_06271 (Serine proteinase stubble); X777_07406 (Vitamin K-dependent protein C); X777_06270 (Serine proteinase stubble); DMN91_002024 (Serine protease snake); X777_07232 (Venom serine protease); X777_06070 (Transmembrane protease serine); X777_06067 (Chymotrypsin-1); X777_06328 (Proclotting enzyme); X777_06068 (Chymotrypsin-1); X777_06071 (Chymotrypsin-1); X777_04942 (Plasma kallikrein); DMN91_009012 (Trypsin-1); X777_05411 (Serine proteinase stubble); DMN91_000272 (Serine protease gd); X777_04860 (Trypsin-1); X777_04012 (CLIP domain-containing serine protease); X777_04013 (Serine protease easter); X777_04858 (Trypsin-1); X777_03485 (Limulus clotting factor C); X777_03537 (Trypsin-1); X777_03538 (Trypsin-1); X777_02285 (Chymotrypsin-1); DMN91_002785 (Chymotrypsin-like protease CTRL-1); DMN91_006570 (Limulus clotting factor C); DMN91_007257 (Chymotrypsin-2); X777_01341 (Plasma kallikrein); X777_16040 (Serine proteinase stubble); X777_14570 (Serine protease snake); DMN91_003881 (Serine proteinase stubble); X777_00628 (Transmembrane protease serine); DMN91_005750 (Serine protease snake); DMN91_003623 (Serine proteinase stubble); X777_10163 (Enteropeptidase)
Serine proteases, trypsin domain: DMN91_005410 (CLIP domain-containing serine protease); X777_15577 (Plasma kallikrein); DMN91_000403 (Serine proteinase stubble); X777_14081 (Proclotting enzyme); X777_13225 (Serine proteinase stubble); X777_11889 (Chymotrypsin-like protease CTRL-1); X777_10998 (Serine protease nudel); X777_10864 (Venom serine protease); DMN91_008804 (Trypsin-1); X777_07407 (Serine protease); X777_06271 (Serine proteinase stubble); X777_07406 (Vitamin K-dependent protein C); X777_06270 (Serine proteinase stubble); DMN91_002024 (Serine protease snake); X777_07232 (Venom serine protease); X777_06070 (Transmembrane protease serine); X777_06067 (Chymotrypsin-1); X777_06068 (Chymotrypsin-1); X777_06071 (Chymotrypsin-1); X777_04942 (Plasma kallikrein); DMN91_009012 (Trypsin-1); X777_05411 (Serine proteinase stubble); DMN91_000272 (Serine protease gd); X777_04860 (Trypsin-1); X777_04012 (CLIP domain-containing serine protease); X777_04013 (Serine protease easter); X777_04858 (Trypsin-1); X777_03485 (Limulus clotting factor C); X777_03537 (Trypsin-1); X777_03538 (Trypsin-1); DMN91_002785 (Chymotrypsin-like protease CTRL-1); DMN91_006570 (Limulus clotting factor C); DMN91_007257 (Chymotrypsin-2); X777_01341 (Plasma kallikrein); X777_16040 (Serine proteinase stubble); X777_14570 (Serine protease snake); X777_00628 (Transmembrane protease serine); DMN91_005750 (Serine protease snake); DMN91_003623 (Serine proteinase stubble); X777_10163 (Enteropeptidase)
Serine proteases, trypsin domain: DMN91_005410 (CLIP domain-containing serine protease); X777_15577 (Plasma kallikrein); X777_11889 (Chymotrypsin-like protease CTRL-1); X777_10864 (Venom serine protease); DMN91_008804 (Trypsin-1); X777_07407 (Serine protease); X777_06271 (Serine proteinase stubble); X777_07406 (Vitamin K-dependent protein C); X777_06270 (Serine proteinase stubble); DMN91_002024 (Serine protease snake); X777_07232 (Venom serine protease); X777_06070 (Transmembrane protease serine); X777_06067 (Chymotrypsin-1); X777_06068 (Chymotrypsin-1); X777_06071 (Chymotrypsin-1); DMN91_009012 (Trypsin-1); DMN91_000272 (Serine protease gd); X777_04860 (Trypsin-1); X777_04012 (CLIP domain-containing serine protease); X777_04013 (Serine protease easter); X777_04858 (Trypsin-1); X777_03485 (Limulus clotting factor C); X777_03537 (Trypsin-1); X777_03538 (Trypsin-1); DMN91_002785 (Chymotrypsin-like protease CTRL-1); DMN91_006570 (Limulus clotting factor C); DMN91_007257 (Chymotrypsin-2); X777_16040 (Serine proteinase stubble); X777_14570 (Serine protease snake); X777_00628 (Transmembrane protease serine); DMN91_005750 (Serine protease snake); X777_10163 (Enteropeptidase)
Serine proteases, trypsin family, histidine active site: DMN91_005410 (CLIP domain-containing serine protease); X777_15577 (Plasma kallikrein); X777_10864 (Venom serine protease); X777_07407 (Serine protease); X777_06271 (Serine proteinase stubble); X777_06270 (Serine proteinase stubble); DMN91_002024 (Serine protease snake); X777_07232 (Venom serine protease); X777_06070 (Transmembrane protease serine); DMN91_000272 (Serine protease gd); X777_04860 (Trypsin-1); X777_04012 (CLIP domain-containing serine protease); X777_04013 (Serine protease easter); X777_04858 (Trypsin-1); X777_03538 (Trypsin-1); DMN91_006570 (Limulus clotting factor C); DMN91_007257 (Chymotrypsin-2); X777_14570 (Serine protease snake); X777_00628 (Transmembrane protease serine); DMN91_005750 (Serine protease snake)
Proteinase, regulatory CLIP domain superfamily, and Serine proteases, trypsin domain: X777_06270 (Serine proteinase stubble); X777_07232 (Venom serine protease); DMN91_000272 (Serine protease gd); X777_04860 (Trypsin-1); X777_04012 (CLIP domain-containing serine protease); X777_04013 (Serine protease easter); X777_03538 (Trypsin-1); DMN91_006570 (Limulus clotting factor C); DMN91_007257 (Chymotrypsin-2); X777_14570 (Serine protease snake); X777_00628 (Transmembrane protease serine); DMN91_005750 (Serine protease snake)
Mixed, incl. Proteinase, regulatory CLIP domain superfamily, and Regulation of secondary metabolic process: DMN91_000272 (Serine protease gd); X777_04860 (Trypsin-1); X777_04013 (Serine protease easter); X777_03538 (Trypsin-1); DMN91_006570 (Limulus clotting factor C); X777_00628 (Transmembrane protease serine)
Clip or disulphide knot domain, and PPAF-2-like, Clip domain: X777_06270 (Serine proteinase stubble); X777_04012 (CLIP domain-containing serine protease); DMN91_007257 (Chymotrypsin-2); X777_14570 (Serine protease snake); DMN91_005750 (Serine protease snake)
Clip or disulphide knot domain, and Serine proteases, trypsin family, histidine active site: DMN91_005410 (CLIP domain-containing serine protease); X777_07407 (Serine protease); DMN91_002024 (Serine protease snake); X777_06070 (Transmembrane protease serine); X777_04858 (Trypsin-1)
Mixed, incl. Endoplasmic reticulum unfolded protein response, and Protein disulfide isomerase activity: X777_02637 (Thioredoxin domain-containing protein); DMN91_012244 (Eukaryotic translation initiation factor 2-alpha kinase); DMN91_000105 (alpha-1,2-Mannosidase); X777_16287 (Eukaryotic translation initiation factor 2-alpha kinase); X777_04199 (Thioredoxin domain-containing protein); DMN91_004329 (Ero1-like protein); DMN91_010287 (Protein disulfide-isomerase); X777_11416 (Glucosidase 2 subunit beta); DMN91_003822 (Endoplasmic reticulum resident protein); X777_11178 (Uncharacterized protein); X777_11199 (Alpha-tocopherol transfer protein-like protein); DMN91_001080 (Glucosidase 2 subunit beta); X777_10574 (DnaJ-like protein subfamily C member); DMN91_007375 (Protein phosphatase 1 regulatory subunit 15A); X777_09810 (Protein disulfide-isomerase A6); X777_08066 (Wolframin); DMN91_004653 (Heat shock 70 kDa protein cognate); DMN91_008262 (Protein disulfide-isomerase); X777_06077 (Calnexin); DMN91_002232 (Thioredoxin domain-containing protein); DMN91_012132 (X-box-binding protein); X777_04567 (Neutral alpha-glucosidase AB); X777_01422 (alpha-1,2-Mannosidase); X777_16963 (DnaJ-like protein subfamily C member); X777_00487 (Uncharacterized protein); X777_00410 (Calreticulin); DMN91_010647 (Endoplasmin); DMN91_008487 (DnaJ-like protein subfamily B member); X777_13963 (Cyclic AMP-dependent transcription factor ATF-6 alpha); X777_12035 (Lysosomal alpha-glucosidase); X777_09341 (DnaJ-like protein subfamily C member); DMN91_003951 (Thioredoxin domain-containing protein); DMN91_004412 (Serine/threonine-protein kinase/endoribonuclease IRE2); X777_04714 (UDP-glucose:glycoprotein glucosyltransferase)
Mixed, incl. Thioredoxin, and Calnexin/calreticulin cycle: X777_02637 (Thioredoxin domain-containing protein); DMN91_000105 (alpha-1,2-Mannosidase); X777_04199 (Thioredoxin domain-containing protein); DMN91_004329 (Ero1-like protein); DMN91_010287 (Protein disulfide-isomerase); X777_11416 (Glucosidase 2 subunit beta); DMN91_003822 (Endoplasmic reticulum resident protein); X777_11178 (Uncharacterized protein); X777_11199 (Alpha-tocopherol transfer protein-like protein); DMN91_001080 (Glucosidase 2 subunit beta); X777_10574 (DnaJ-like protein subfamily C member); X777_09810 (Protein disulfide-isomerase A6); DMN91_004653 (Heat shock 70 kDa protein cognate); DMN91_008262 (Protein disulfide-isomerase); X777_06077 (Calnexin); DMN91_002232 (Thioredoxin domain-containing protein); X777_04567 (Neutral alpha-glucosidase AB); X777_01422 (alpha-1,2-Mannosidase); X777_16963 (DnaJ-like protein subfamily C member); X777_00487 (Uncharacterized protein); X777_00410 (Calreticulin); DMN91_010647 (Endoplasmin); DMN91_008487 (DnaJ-like protein subfamily B member); X777_12035 (Lysosomal alpha-glucosidase); X777_09341 (DnaJ-like protein subfamily C member); DMN91_003951 (Thioredoxin domain-containing protein); DMN91_004412 (Serine/threonine-protein kinase/endoribonuclease IRE2); X777_04714 (UDP-glucose:glycoprotein glucosyltransferase)
Serine proteases, trypsin family, serine active site, and Sushi: DMN91_008804 (Trypsin-1); X777_07406 (Vitamin K-dependent protein C); X777_06068 (Chymotrypsin-1); X777_06071 (Chymotrypsin-1); X777_03485 (Limulus clotting factor C); DMN91_002785 (Chymotrypsin-like protease CTRL-1); X777_10163 (Enteropeptidase)
Mixed, incl. Protein disulfide isomerase activity, and Protein folding in endoplasmic reticulum: X777_02637 (Thioredoxin domain-containing protein); X777_04199 (Thioredoxin domain-containing protein); DMN91_004329 (Ero1-like protein); DMN91_010287 (Protein disulfide-isomerase); DMN91_003822 (Endoplasmic reticulum resident protein); X777_11199 (Alpha-tocopherol transfer protein-like protein); X777_10574 (DnaJ-like protein subfamily C member); X777_09810 (Protein disulfide-isomerase A6); DMN91_004653 (Heat shock 70 kDa protein cognate); DMN91_008262 (Protein disulfide-isomerase); X777_06077 (Calnexin); DMN91_002232 (Thioredoxin domain-containing protein); X777_16963 (DnaJ-like protein subfamily C member); X777_00487 (Uncharacterized protein); X777_00410 (Calreticulin); DMN91_010647 (Endoplasmin); DMN91_008487 (DnaJ-like protein subfamily B member); X777_09341 (DnaJ-like protein subfamily C member); DMN91_003951 (Thioredoxin domain-containing protein); DMN91_004412 (Serine/threonine-protein kinase/endoribonuclease IRE2)
Mixed, incl. Zymogen activation, and Proteinase, regulatory CLIP domain: DMN91_000403 (Serine proteinase stubble); X777_14081 (Proclotting enzyme); X777_13225 (Serine proteinase stubble); X777_10998 (Serine protease nudel); DMN91_003623 (Serine proteinase stubble)
Mixed, incl. Misfolded protein binding, and Calreticulin family: X777_02637 (Thioredoxin domain-containing protein); X777_10574 (DnaJ-like protein subfamily C member); DMN91_004653 (Heat shock 70 kDa protein cognate); DMN91_008262 (Protein disulfide-isomerase); X777_06077 (Calnexin); X777_16963 (DnaJ-like protein subfamily C member); X777_00487 (Uncharacterized protein); X777_00410 (Calreticulin); DMN91_010647 (Endoplasmin); DMN91_008487 (DnaJ-like protein subfamily B member); X777_09341 (DnaJ-like protein subfamily C member); DMN91_003951 (Thioredoxin domain-containing protein); DMN91_004412 (Serine/threonine-protein kinase/endoribonuclease IRE2)
Mixed, incl. Oxygen binding, and Serine-type endopeptidase activity: X777_00022 (Uncharacterized protein); X777_16545 (Uncharacterized protein); X777_16550 (Odorant receptor); DMN91_001260 (Methyltransferase-like protein); X777_14209 (Uncharacterized protein); X777_11916 (Uncharacterized protein); DMN91_006740 (Uncharacterized protein); DMN91_012009 (EGF-like domain-containing protein); X777_07991 (Uncharacterized protein); X777_06264 (Uncharacterized protein); X777_06124 (GLOBIN domain-containing protein); X777_07369 (Uncharacterized protein); X777_06813 (Uncharacterized protein); X777_06170 (Uncharacterized protein); DMN91_001019 (Protein-tyrosine sulfotransferase); X777_04950 (Uncharacterized protein); X777_05031 (Calpain-7-like protein); DMN91_012182 (52 kDa repressor of the inhibitor of the protein kinase); DMN91_004651 (Carboxypeptidase inhibitor SmCI); X777_01602 (Uncharacterized protein); X777_14674 (Uncharacterized protein); X777_00710 (Uncharacterized protein); X777_00705 (Uncharacterized protein); DMN91_010510 (Cytoglobin-2); X777_10115 (Uncharacterized protein); X777_01152 (Neurexin-4)
Mixed, incl. Proteinase inhibitor I2, Kunitz, conserved site, and Aralkylamine N-acetyltransferase activity: X777_00022 (Uncharacterized protein); X777_16545 (Uncharacterized protein); X777_16550 (Odorant receptor); X777_11916 (Uncharacterized protein); DMN91_006740 (Uncharacterized protein); X777_07991 (Uncharacterized protein); X777_06813 (Uncharacterized protein); X777_06170 (Uncharacterized protein); DMN91_001019 (Protein-tyrosine sulfotransferase); DMN91_004651 (Carboxypeptidase inhibitor SmCI); X777_01602 (Uncharacterized protein); X777_14674 (Uncharacterized protein); X777_00705 (Uncharacterized protein); X777_10115 (Uncharacterized protein); X777_01152 (Neurexin-4)
Calreticulin family, and Protein disulphide isomerase: DMN91_004653 (Heat shock 70 kDa protein cognate); DMN91_008262 (Protein disulfide-isomerase); X777_06077 (Calnexin); X777_00410 (Calreticulin); DMN91_010647 (Endoplasmin)
Mixed, incl. Proteinase inhibitor I2, Kunitz, conserved site, and Aralkylamine N-acetyltransferase activity: X777_16545 (Uncharacterized protein); X777_11916 (Uncharacterized protein); X777_06813 (Uncharacterized protein); X777_06170 (Uncharacterized protein); DMN91_001019 (Protein-tyrosine sulfotransferase); DMN91_004651 (Carboxypeptidase inhibitor SmCI); X777_14674 (Uncharacterized protein); X777_00705 (Uncharacterized protein); X777_10115 (Uncharacterized protein); X777_01152 (Neurexin-4)
Proteinase inhibitor I2, Kunitz, conserved site, and Sulfotransferase family: X777_11916 (Uncharacterized protein); X777_06813 (Uncharacterized protein); DMN91_001019 (Protein-tyrosine sulfotransferase); DMN91_004651 (Carboxypeptidase inhibitor SmCI); X777_01152 (Neurexin-4)
Oxygen binding, and Lysine methyltransferase: DMN91_001260 (Methyltransferase-like protein); DMN91_012009 (EGF-like domain-containing protein); X777_06124 (GLOBIN domain-containing protein); X777_04950 (Uncharacterized protein); X777_05031 (Calpain-7-like protein); DMN91_010510 (Cytoglobin-2)
Mixed, incl. Semaphorin-plexin signaling pathway, and Peptidase M12A: X777_00539 (CUB domain-containing protein); X777_00538 (Uncharacterized protein); X777_14428 (Semaphorin-1A); X777_16549 (Uncharacterized protein); X777_13850 (52 kDa repressor of the inhibitor of the protein kinase); X777_12886 (Accumulation-associated protein); X777_14084 (Tyrosine-protein kinase); DMN91_000387 (Metalloendopeptidase); DMN91_003527 (Protein amnionless); X777_07162 (MICAL-like protein); X777_06325 (Semaphorin-5A); X777_06656 (Plexin-B); X777_07217 (Metalloendopeptidase); X777_06073 (Out at first protein); X777_05635 (Plexin-B); X777_05637 (Plexin-A4); X777_05976 (Metalloendopeptidase); X777_05636 (Plexin-A2); X777_05974 (Metalloendopeptidase); DMN91_001268 (Uncharacterized protein); X777_03493 (Semaphorin-2A); X777_01626 (FERM, RhoGEF and pleckstrin domain-containing protein); X777_01189 (Uncharacterized protein); X777_00709 (Uncharacterized protein); DMN91_010655 (Uncharacterized protein); X777_15785 (Uncharacterized protein); X777_00471 (Cubilin); X777_10108 (Collagen alpha-2(XI) chain); X777_07620 (Lysyl oxidase-like protein)
